Organism: Ruminiclostridium cellobioparum subsp. termitidis CT1112. Proteins placed by automatic annotation (unreviewed entries).

Sub-pathway: IMP from 5-formamido-1-(5-phospho-D-ribosyl)imidazole-4-carboxamide
Step 1 of 1: IMP cyclohydrolase (EC 3.5.4.10); phosphoribosylaminoimidazolecarboxamide formyltransferase (EC 2.1.2.3). Genes: purH (CTER_4658, S0FG52)
  IMP + H2O = 5-formamido-1-(5-phospho-D-ribosyl)imidazole-4-carboxamide [RHEA:18445]
  (6R)-10-formyltetrahydrofolate + 5-amino-1-(5-phospho-beta-D-ribosyl)imidazole-4-carboxamide = 5-formamido-1-(5-phospho-D-ribosyl)imidazole-4-carboxamide + (6S)-5,6,7,8-tetrahydrofolate [RHEA:22192]

Sub-pathway: N(1)-(5-phospho-D-ribosyl)glycinamide from 5-phospho-alpha-D-ribose 1-diphosphate
Step 1 of 2: amidophosphoribosyltransferase (EC 2.4.2.14). Genes: purF (CTER_4661, S0FI47)
  5-phospho-beta-D-ribosylamine + L-glutamate + diphosphate = 5-phospho-alpha-D-ribose 1-diphosphate + L-glutamine + H2O [RHEA:14905]
Step 2 of 2: phosphoribosylamine--glycine ligase (EC 6.3.4.13). Genes: purD (CTER_4657, S0FFR2)
  5-phospho-beta-D-ribosylamine + glycine + ATP = N(1)-(5-phospho-beta-D-ribosyl)glycinamide + ADP + phosphate + H(+) [RHEA:17453]

Sub-pathway: N(2)-formyl-N(1)-(5-phospho-D-ribosyl)glycinamide from N(1)-(5-phospho-D-ribosyl)glycinamide (10-formyl THF route)
Step 1 of 1: phosphoribosylglycinamide formyltransferase 1 (EC 2.1.2.2). Genes: purN (CTER_4659, S0FM54)
  N(1)-(5-phospho-beta-D-ribosyl)glycinamide + (6R)-10-formyltetrahydrofolate = N(2)-formyl-N(1)-(5-phospho-beta-D-ribosyl)glycinamide + (6S)-5,6,7,8-tetrahydrofolate + H(+) [RHEA:15053]

Sub-pathway: 5-amino-1-(5-phospho-D-ribosyl)imidazole from N(2)-formyl-N(1)-(5-phospho-D-ribosyl)glycinamide
Step 2 of 2: phosphoribosylformylglycinamidine cyclo-ligase (EC 6.3.3.1). Genes: purM (CTER_4660, S0FK57)
  2-formamido-N(1)-(5-O-phospho-beta-D-ribosyl)acetamidine + ATP = 5-amino-1-(5-phospho-beta-D-ribosyl)imidazole + ADP + phosphate + H(+) [RHEA:23032]

Sub-pathway: 5-amino-1-(5-phospho-D-ribosyl)imidazole-4-carboxylate from 5-amino-1-(5-phospho-D-ribosyl)imidazole (N5-CAIR route)
Step 2 of 2: 5-(carboxyamino)imidazole ribonucleotide mutase (EC 5.4.99.18). Genes: purE (CTER_4662, S0FFA6)
  5-carboxyamino-1-(5-phospho-D-ribosyl)imidazole + H(+) = 5-amino-1-(5-phospho-D-ribosyl)imidazole-4-carboxylate [RHEA:13193]

Sub-pathway: 5-amino-1-(5-phospho-D-ribosyl)imidazole-4-carboxamide from 5-amino-1-(5-phospho-D-ribosyl)imidazole-4-carboxylate
Step 1 of 2: phosphoribosylaminoimidazolesuccinocarboxamide synthase (EC 6.3.2.6). Genes: purC (CTER_3190, S0FPE9)
  5-amino-1-(5-phospho-D-ribosyl)imidazole-4-carboxylate + L-aspartate + ATP = (2S)-2-[5-amino-1-(5-phospho-beta-D-ribosyl)imidazole-4-carboxamido]succinate + ADP + phosphate + 2 H(+) [RHEA:22628]
Step 2 of 2: adenylosuccinate lyase (EC 4.3.2.2). Genes: CTER_3083 (S0FHW1)
  N(6)-(1,2-dicarboxyethyl)-AMP = fumarate + AMP [RHEA:16853]
  (2S)-2-[5-amino-1-(5-phospho-beta-D-ribosyl)imidazole-4-carboxamido]succinate = 5-amino-1-(5-phospho-beta-D-ribosyl)imidazole-4-carboxamide + fumarate [RHEA:23920]

Pathway: IMP biosynthesis via de novo pathway (purine metabolism) in Ruminiclostridium cellobioparum subsp. termitidis CT1112.
